Isoprenoid biosynthesis in Thermogutta terrifontis R1

Genome GCF_002277955.1 (Planctomycetota); 8 of 18 orthologous groups present.

- ERG12, Mevalonate kinase (COG1577; EC 2.7.1.36): THTE_RS06945 (WP_207651799.1, 336 aa)
- Dxr, 1-deoxy-D-xylulose 5-phosphate reductoisomerase (COG0743; EC 1.1.1.267): THTE_RS02930 (WP_095414034.1, 385 aa)
- IspA, Geranylgeranyl pyrophosphate synthase (COG0142; EC 2.5.1.10): THTE_RS07590 (WP_095414861.1, 303 aa), THTE_RS08910 (WP_095415105.1, 582 aa), THTE_RS12895 (WP_095415815.1, 334 aa)
- IspD, 2-C-methyl-D-erythritol 4-phosphate cytidylyltransferase (COG1211; EC 2.7.7.60): THTE_RS02800 (WP_095414009.1, 290 aa), THTE_RS16055 (WP_095416388.1, 246 aa)
- IspE, 4-diphosphocytidyl-2-C-methyl-D-erythritol 2-phosphate synthase (COG1947; EC 2.7.1.148): THTE_RS17660 (WP_095416681.1, 302 aa)
- IspF, 2-C-methyl-D-erythritol 2,4-cyclodiphosphate synthase (COG0245; EC 4.6.1.12): THTE_RS02215 (WP_095413903.1, 164 aa)
- IspG, 4-hydroxy-3-methylbut-2-enyl diphosphate synthase IspG/GcpE (COG0821; EC 1.17.7.1;EC 1.17.7.3): THTE_RS02825 (WP_207651763.1, 395 aa)
- IspH, 4-Hydroxy-3-methylbut-2-enyl diphosphate reductase IspH (COG0761; EC 1.17.7.4): THTE_RS15780 (WP_095416923.1, 311 aa)
Not found in this genome: GlpA (COG0578), GpsA (COG0240), DAK1 (COG2376), GldA (COG0371), PksG (COG3425), HMG1 (COG1257), ERG8 (COG3890), MVD1 (COG3407), Idi (COG1443), LldD (COG1304)
